One subsystem of AGORA2 Bacteroides uniformis ERR1204038, a genome-scale metabolic model of Bacteroides uniformis ERR1204038, version 2.01: 19 reactions and 36 genes.

1. N-acetylgalactosamine kinase (6-phosphate), EC 2.7.1.157
   N-acetyl-D-galactosamine + ATP => N-Acetyl-D-galactosamine 6-phosphate + ADP + H+  (cytosol)

2. N-acetylgalactosamine-6-phosphate amidohydrolase, EC 3.5.1.25
   N-Acetyl-D-galactosamine 6-phosphate + H2O => Acetate + D-galactosamine-6-phosphate  (cytosol)

3. Galactosamine-6-phosphate deaminase
   D-galactosamine-6-phosphate + H2O => Ammonium + D-Tagatose 6-phosphate  (cytosol)

4. Hexosaminidase, EC 3.2.1.52
   N,N-diacetylchitobiose + H2O <=> 2 N-acetyl-D-glucosamine  (cytosol)
   Genes: ERR1204038.contigs.RAST.CDS.1829 or ERR1204038.contigs.RAST.CDS.433 or ERR1204038.contigs.RAST.CDS.994 or ERR1204038.contigs.RAST.CDS.2016 or ERR1204038.contigs.RAST.CDS.1661 or ERR1204038.contigs.RAST.CDS.2627 or ERR1204038.contigs.RAST.CDS.993 or ERR1204038.contigs.RAST.CDS.875
   MetaNetX MNXR5635

5. N-Acetylglucosamine 2-Epimerase, EC 5.1.3.8
   N-acetyl-D-glucosamine <=> N-acetyl-D-mannosamine  (cytosol)
   Genes: ERR1204038.contigs.RAST.CDS.3089 or ERR1204038.contigs.RAST.CDS.2072 or ERR1204038.contigs.RAST.CDS.2079 or ERR1204038.contigs.RAST.CDS.1029 or ERR1204038.contigs.RAST.CDS.882
   KEGG R01207; MetaNetX MNXR95247

6. N-acetylneuraminate synthase, EC 2.5.1.56, 4.1.3.19
   N-acetyl-D-mannosamine + H2O + Phosphoenolpyruvate => N-acetylneuraminate + phosphate  (cytosol)
   Genes: ERR1204038.contigs.RAST.CDS.651
   MetaNetX MNXR26433

7. N-Acetylneuraminate lyase, EC 4.1.3.3
   N-acetylneuraminate => N-acetyl-D-mannosamine + Pyruvate  (cytosol)
   Genes: ERR1204038.contigs.RAST.CDS.252
   Rhea 23299; KEGG R01811; MetaNetX MNXR95296

8. UDP-N-acetyl-D-glucosamine 2-epimerase (Hydrolysis), EC 3.2.1.183, 5.1.3.14, 5.1.3.7
   H2O + UDP-N-acetyl-alpha-D-glucosamine(2-) <=> N-acetyl-D-mannosamine + H+ + UDP  (cytosol)
   Genes: ERR1204038.contigs.RAST.CDS.747 or ERR1204038.contigs.RAST.CDS.86 or ERR1204038.contigs.RAST.CDS.3923 or ERR1204038.contigs.RAST.CDS.771 or ERR1204038.contigs.RAST.CDS.3989
   KEGG R00414; MetaNetX MNXR105025

9. CMP Sialic Acid Synthase, EC 2.7.7.43
   N-acetylneuraminate + CTP => CMP-N-acetyl-beta-neuraminate(2-) + Diphosphate  (cytosol)
   Genes: ERR1204038.contigs.RAST.CDS.658 or ERR1204038.contigs.RAST.CDS.657
   MetaNetX MNXR68555

10. N-Acetylglucosamine Kinase, EC 2.7.1.59
   N-acetyl-D-glucosamine + ATP => N-acetyl-D-glucosamine 6-phosphate(2-) + ADP + H+  (cytosol)
   Rhea 17420; KEGG R01201; MetaNetX MNXR95249

11. N-Acetylglucosamine-6-Phosphate Deacetylase, EC 3.5.1.25
   N-acetyl-D-glucosamine 6-phosphate(2-) + H2O => Acetate + D-Glucosamine 6-phosphate  (cytosol)
   Rhea 22939; KEGG R02059; MetaNetX MNXR95528

12. Glucosamine-6-Phosphate Deaminase, EC 3.5.99.6
   D-Glucosamine 6-phosphate + H2O => D-Fructose 6-phosphate + Ammonium  (cytosol)
   Genes: ERR1204038.contigs.RAST.CDS.1256 or ERR1204038.contigs.RAST.CDS.2991 or ERR1204038.contigs.RAST.CDS.2592
   Rhea 12175; KEGG R00765; MetaNetX MNXR99905

13. Glutamine-Fructose-6-Phosphate Transaminase, EC 2.6.1.16
   D-Fructose 6-phosphate + L-glutamine => D-Glucosamine 6-phosphate + L-glutamate  (cytosol)
   Genes: ERR1204038.contigs.RAST.CDS.3336
   MetaNetX MNXR100107

14. Hexokinase (D-Glucosamine:ATP), EC 2.7.1.1, 2.7.1.8
   ATP + D-Glucosamine => ADP + D-Glucosamine 6-phosphate + H+  (cytosol)
   Rhea 10951; KEGG R01961; MetaNetX MNXR100613

15. UDP-N-Acetylglucosamine Diphosphorylase, EC 2.7.7.23
   N-Acetyl-D-glucosamine 1-phosphate + H+ + UTP => Diphosphate + UDP-N-acetyl-alpha-D-glucosamine(2-)  (cytosol)
   MetaNetX MNXR105033

16. UDP-N-acetylglucosamine 2-epimerase, EC 5.1.3.14
   UDP-N-acetyl-alpha-D-glucosamine(2-) <=> UDP-N-acetyl-D-mannosamine  (cytosol)
   Genes: ERR1204038.contigs.RAST.CDS.3989 or ERR1204038.contigs.RAST.CDS.771 or ERR1204038.contigs.RAST.CDS.86 or ERR1204038.contigs.RAST.CDS.3923 or ERR1204038.contigs.RAST.CDS.747
   MetaNetX MNXR55976

17. UDP-N-Acetylglucosamine 4-Epimerase, EC 5.1.3.7
   UDP-N-acetyl-alpha-D-glucosamine(2-) <=> UDP-N-acetyl-D-galactosamine(2-)  (cytosol)
   Genes: ERR1204038.contigs.RAST.CDS.393 or ERR1204038.contigs.RAST.CDS.82 or ERR1204038.contigs.RAST.CDS.2825 or ERR1204038.contigs.RAST.CDS.423 or ERR1204038.contigs.RAST.CDS.353 or ERR1204038.contigs.RAST.CDS.635 or ERR1204038.contigs.RAST.CDS.3983
   MetaNetX MNXR55978

18. UDP-N-acetylglucosamine acyltransferase, EC 2.3.1.129
   (R)-3-Hydroxytetradecanoyl-[acyl-carrier protein] + UDP-N-acetyl-alpha-D-glucosamine(2-) <=> acyl carrier protein + UDP-3-O-(3-hydroxytetradecanoyl)-N-acetylglucosamine  (cytosol)
   Genes: ERR1204038.contigs.RAST.CDS.3061 or ERR1204038.contigs.RAST.CDS.2350
   MetaNetX MNXR38095

19. UDP-N-acetylglucosamine 1-carboxyvinyltransferase (EC 2.5.1.7)
   Phosphoenolpyruvate + UDP-N-acetyl-alpha-D-glucosamine(2-) <=> phosphate + UDP-N-acetyl-3-O-(1-carboxyvinyl)-D-glucosamine  (cytosol)
   Genes: ERR1204038.contigs.RAST.CDS.2615
   MetaNetX MNXR55980

Subsystem: Aminosugar metabolism